A KEGG organism pathway
Organism: Alcanivorax sp. ALC70 (Prokaryotes > Bacteria > other Gammaproteobacteria > Alcanivorax)
Projected from a reference pathway through KEGG orthologs, so not all of it need apply to this organism.

Reactions:
5-Fluoromuconolactone => 2-Maleylacetate. 5-Fluoromuconolactone + H2O <=> 2-Maleylacetate + Hydrofluoric acid (R08120, EC 3.1.1.45). Catalysed by carboxymethylenebutenolidase: ASALC70_00975, clcD_1 (ASALC70_01993).
4-Fluoromuconolactone => 2-Maleylacetate. 4-Fluoromuconolactone + H2O <=> 2-Maleylacetate + Hydrofluoric acid (R08121, EC 3.1.1.45). Catalysed by carboxymethylenebutenolidase: ASALC70_00975, clcD_1.

Compounds on the reference map, across all species:
Catechol; 2-Maleylacetate; 2-Chlorobenzoate; 2-Fluorobenzoate; 3-Fluorobenzoate; 4-Chlorobenzoate; 4-Fluorobenzoate; 4-Fluorobenzoyl-CoA; 4-Hydroxybenzoyl-CoA; 3,5-Dibromo-4-hydroxybenzoate; Bromoxynil; 4-Chlorobenzoyl-CoA; 2,4-Dichlorobenzoate; 2,4-Dichlorobenzoyl-CoA; Fluorobenzene; 3,5-Dibromo-4-hydroxybenzamide; 2,6-Dibromophenol; 2,6-Dibromohydroquinone; 2-Bromomaleylacetate; 3-Fluorocatechol; 4-Fluorocatechol; 3-Fluoro-cis,cis-muconate; 2-Fluoro-cis,cis-muconate; 4-Fluoromuconolactone; 5-Fluoromuconolactone; 3-Fluorocyclohexadiene-cis,cis-1,2-diol-1-carboxylate; 5-Fluorocyclohexadiene-cis,cis-1,2-diol-1-carboxylate; 4-Fluorocyclohexadiene-cis,cis-1,2-diol-1-carboxylate; 6-Fluorocyclohexadiene-cis,cis-1,2-diol-1-carboxylate; 2-Fluorocyclohexadiene-cis,cis-1,2-diol-1-carboxylate; 4-Fluorocyclohexadiene-cis,cis-1,2-diol; 1-Fluorocyclohexadiene-cis,cis-1,2-diol

This pathway is Fluorobenzoate degradation - Alcanivorax sp. ALC70.
KEGG pathway alca00364
Class: Metabolism > Xenobiotics biodegradation and metabolism

Related pathways:
Benzoate degradation
